Fatty Acid Degradation in Pseudoruegeria lutimaris DSM 25294
Subsystem of EMBL GEMs Pseudoruegeria lutimaris DSM 25294, a genome-scale metabolic model of Pseudoruegeria lutimaris DSM 25294. It holds 3 reactions and 5 genes.
The model file names no subsystems; reactions are grouped by the subsystem or pathway that their identifiers have in BiGG, VMH, KEGG or MetaCyc, so a group may be only a fragment of its pathway.

1. Acyl-CoA dehydrogenase (butanoyl-CoA) (ACOAD1), EC 1.3.99.2
   Crotonoyl-CoA + H+ + NADH → Butanoyl-CoA + NAD+  (cytosol)
   Genes: WP_093149231.1 or WP_093151915.1 or WP_093162345.1

2. Acyl-CoA dehydrogenase (hexanoyl-CoA) (ACOAD2), EC 1.3.1.44
   H+ + Trans-Hex-2-enoyl-CoA + NADH → Hexanoyl-CoA (n-C6:0CoA) + NAD+  (cytosol)
   Genes: WP_093149231.1 or WP_093151915.1

3. Fatty acid  CoA ligase  tetradecanoate (FACOAL140)
   ATP + CoA + Tetradecanoate (n-C14:0) → AMP + Diphosphate + Tetradecanoyl-CoA (n-C14:0CoA)  (cytosol)
   Genes: WP_093148028.1 or WP_093160968.1

Genes: WP_093149231.1, WP_093151915.1, WP_093162345.1, WP_093148028.1, WP_093160968.1